Gut microbiome atlas model msp_1137, a genome-scale metabolic model of unclassified Blautia (metagenomic species pangenome msp_1137): subsystems with one or two reactions
The model file names no subsystems; reactions are grouped by the subsystem or pathway that their identifiers have in BiGG, VMH, KEGG or MetaCyc, so a group may be only a fragment of its pathway.

(aminomethyl)phosphonate degradation
1. Pyrophosphate phosphohydrolase, EC 3.6.1.1
   H2O + PPi → 2 Phosphate + 2 H+  (cytosol)

superoxide radicals degradation
1. Superoxide:superoxide oxidoreductase, EC 1.15.1.1
   2 O2- → O2 + H2O2  (cytosol)

D-Alanine metabolism
1. L-Alanine racemase, EC 5.1.1.1
   L-Alanine ⇌ D-Alanine  (cytosol)
2. D-AlanineD-Alanine ligase (ADP-forming), EC 6.3.2.4
   ATP + 2 D-Alanine → ADP + Phosphate + H+ + Ala-Ala  (cytosol)

Synthesis and degradation of ketone bodies
1. (S)-3-Hydroxy-3-methylglutaryl-CoA acetoacetate-lyase, EC 4.1.3.4
   HMG-CoA ⇌ Acetyl-CoA + Acetoacetate  (cytosol)
2. Succinyl-CoA:3-oxo-acid CoA-transferase, EC 2.8.3.5
   Succinyl-CoA + Acetoacetate ⇌ Succinate + Acetoacetyl-CoA  (cytosol)

superpathway of chorismate metabolism
1. GTP 7,8-8,9-dihydrolase, EC 3.5.4.16
   H2O + GTP → Formate + H+ + 7,8-Dihydroneopterin 3'-triphosphate  (cytosol)

Lysine degradation
1. L-Lysine carboxy-lyase, EC 4.1.1.18
   L-Lysine + H+ → CO2 + Cadaverine  (cytosol)
2. 5,10-Methylenetetrahydrofolate:glycine hydroxymethyltransferase, EC 2.1.2.1, 4.1.2.-
   Glycine + 4-Trimethylammoniobutanal ⇌ 3-Hydroxy-N6,N6,N6-trimethyl-L-lysine  (cytosol)

S-methyl-5-thio-alpha-D-ribose 1-phosphate degradation II
1. O-Acetyl-L-homoserine acetate-lyase (adding methanethiol), EC 2.5.1.49, 4.2.99.10
   MTTL + O-Acetyl-L-homoserine → Acetate + L-Methionine + H+  (cytosol)

Tryptophan metabolism
1. L-Tryptophan:oxygen 2-oxidoreductase(decarboxylating), EC 1.13.12.3
   O2 + L-Tryptophan → H2O + CO2 + Indole-3-acetamide  (cytosol)
2. 2-Amino-3-carboxymuconate semialdehyde carboxy-lyase, EC 4.1.1.45
   2 H+ + 2-Amino-3-carboxymuconate semialdehyde ⇌ CO2 + 2-Aminomuconate semialdehyde  (cytosol)

sorbitol biosynthesis II
1. D-Glucose:D-fructose oxidoreductase, EC 1.1.99.28
   D-Glucose + D-Fructose → Gluconolactone + Sorbitol  (cytosol)

glycerol degradation V
1. Phosphoenolpyruvate:glycerone phosphotransferase, EC 2.7.1.121
   Phosphoenolpyruvate + Glycerone → Pyruvate + Glycerone-phosphate  (cytosol)

Carbon fixation in photosynthetic organisms
1. D-Fructose 6-phosphate:D-glyceraldehyde-3-phosphate glycolaldehyde, EC 2.2.1.1
   D-fructose-6-phosphate + Glyceraldehyde3-phosphate ⇌ D-Xylulose5-phosphate + D-Erythrose4-phosphate  (cytosol)
2. Sedoheptulose 1,7-bisphosphate D-glyceraldehyde-3-phosphate-lyase, EC 4.1.2.13
   Sedoheptulose 1,7-bisphosphate ⇌ Glycerone-phosphate + D-Erythrose4-phosphate  (cytosol)

Biotin metabolism
1. Biotin:CoA ligase (AMP-forming), EC 6.2.1.11, 6.3.4.9, 6.3.4.10, 6.3.4.11, 6.3.4.15
   PPi + Biotinyl-5-AMP → ATP + H+ + BIOT  (cytosol)
2. Biotinyl-5'-AMP:apo-[carboxylase] ligase (AMP-forming), EC 6.3.4.9, 6.3.4.10, 6.3.4.11, 6.3.4.15
   Biotinyl-5-AMP + Apo-[carboxylase] → AMP + Holo-[carboxylase]  (cytosol)

Inositol phosphate metabolism
1. myo-Inositol 1-phosphate phosphahydrolase, EC 3.1.3.25
   H2O + Inositol 1-phosphate → Phosphate + H+ + L-Inositol  (cytosol)
2. myo-Inositol 4-phosphate phosphahydrolase, EC 3.1.3.25
   H2O + Inositol 4-phosphate → Phosphate + H+ + L-Inositol  (cytosol)

sedoheptulose bisphosphate bypass
1. ATP:Sedoheptulose 7-phosphate 1-phosphotransferase, EC 2.7.1.11
   ATP + Sedoheptulose7-phosphate → ADP + Sedoheptulose 1,7-bisphosphate  (cytosol)

L-lysine biosynthesis I
1. L-Aspartate-4-semialdehyde hydro-lyase (adding pyruvate and, EC 4.2.1.52
   Pyruvate + L-Aspartate4-semialdehyde → 2 H2O + H+ + Dihydrodipicolinate  (cytosol)

C5-Branched dibasic acid metabolism
1. Itaconate:CoA ligase (ADP-forming), EC 6.2.1.5
   ATP + CoA + Itaconate ⇌ ADP + Phosphate + Itaconyl-CoA  (cytosol)

Taurine and hypotaurine metabolism
1. rxn01758
   H2O + NAD + 3-Sulfinoalanine → NADH + H+ + L-Cysteate  (cytosol)

Cyanoamino acid metabolism
1. amygdalin beta-glucosidase, EC 3.2.1.117
   H2O + (R)-Amygdalin → D-Glucose + (R)-Prunasin  (cytosol)
2. (R)-Prunasin beta-D-glucohydrolase, EC 3.2.1.118
   H2O + (R)-Prunasin → D-Glucose + Mandelonitrile  (cytosol)

Tyrosine metabolism
1. 4-Hydroxyphenylacetate:CoA ligase (AMP-forming), EC 6.2.1.30, 6.2.1.-
   ATP + CoA + H+ + 4-Hydroxyphenylacetate → PPi + AMP + 4-Hydroxyphenylacetyl-CoA  (cytosol)
2. 3,4-Dihydroxyphenylethyleneglycol:NAD+ oxidoreductase, EC 1.1.1.1
   NADH + H+ + 3,4-Dihydroxymandelaldehyde → NAD + 3,4-Dihydroxyphenylethyleneglycol  (cytosol)

Lipopolysaccharide biosynthesis
1. 3-Deoxy-D-manno-octulosonate-8-phosphate 8-phosphohydrolase, EC 3.1.3.45
   H2O + 3-Deoxy-D-manno-octulosonate8-phosphate → Phosphate + H+ + KDO  (cytosol)
2. CTP:3-deoxy-D-manno-octulosonate cytidylyltransferase, EC 2.7.7.38
   CTP + KDO → PPi + CMP-KDO  (cytosol)

superpathway of seleno-compound metabolism
1. O3-Acetyl-L-serine acetate-lyase (adding hydrogen sulfide), EC 2.5.1.47
   O-Acetyl-L-serine + Selenide ⇌ Acetate + H+ + Selenocysteine  (cytosol)

D-Arginine and D-ornithine metabolism
1. D-threo-2,4-diaminopentanoate:NADP+ oxidoreductase(phosphorylating), EC 1.2.1.12, 1.4.1.12
   H2O + NADP + 2,4-Diaminopentanoate ⇌ NADPH + NH3 + H+ + 2-Amino-4-oxopentanoate  (cytosol)

Steroid biosynthesis
1. S-Adenosyl-L-methionine:zymosterol C-methyltransferase, EC 2.1.1.41
   S-Adenosyl-L-methionine + Zymosterol → S-Adenosyl-homocysteine + H+ + Fecosterol  (cytosol)
2. rxn07312, EC 2.1.1.41
   S-Adenosyl-L-methionine + Cycloartenol → S-Adenosyl-homocysteine + H+ + 24-Methylenecycloartanol  (cytosol)

enterobacterial common antigen biosynthesis
1. dTDP-4-amino-4,6-dideoxy-D-galactose:2-oxoglutarate aminotransferase, EC 2.6.1.59, 2.6.1.33
   2-Oxoglutarate + dTDP-4-amino-4,6-dideoxy-D-galactose → L-Glutamate + dTDP-4-oxo-6-deoxy-D-glucose  (cytosol)

lactose degradation II
1. 3-Ketolactose galactohydrolase, EC 3.2.1.23
   H2O + 3-Ketolactose → beta-D-Glucose + 3-Keto-beta-D-galactose  (cytosol)

Selenocompound metabolism
1. Selenocystathionine L-homocysteine-lyase (deaminating), EC 4.4.1.8
   H2O + Selenocystathionine → NH3 + Pyruvate + Selenohomocysteine  (cytosol)
2. Hydrogen selenide:NADP+ oxidoreductase, EC 1.8.1.-
   3 NADPH + 3 H+ + Selenite → 3 H2O + 3 NADP + Selenide  (cytosol)

Phenylpropanoid biosynthesis
1. beta-D-Glucosyl-2-coumarinate glucohydrolase, EC 3.2.1.21
   H2O + beta-D-Glucosyl-2-coumarinate → D-Glucose + 2-Coumarinate  (cytosol)
2. S-adenosyl-L-methionine:caffeoyl-CoA 3-O-methyltransferase, EC 2.1.1.104
   S-Adenosyl-L-methionine + 5-Hydroxyferuloyl-CoA ⇌ S-Adenosyl-homocysteine + H+ + Sinapoyl-CoA  (cytosol)

Aminobenzoate degradation
1. NADPH:p-benzoquinone oxidoreductase, EC 1.6.5.6, 1.6.5.2
   NADPH + H+ + Chinone → NADP + Quinol  (cytosol)

Styrene degradation
1. 2-Hydroxy-6-oxoocta-2,4,7-trienoate formylhydrolase, EC 3.7.1.9
   H2O + 2-Hydroxy-6-oxoocta-2,4,7-trienoate → H+ + Acrylate + Oxopent-4-enoate  (cytosol)

Xylene degradation
1. 2-Hydroxy-5-methyl-cis,cis-muconic-semialdehyde formylhydrolase, EC 3.7.1.9
   H2O + 2-Hydroxy-5-methyl-cis,cis-muconic semialdehyde → Formate + H+ + 2-Hydroxy-cis-hex-2,4-dienoate  (cytosol)

Naphthalene degradation
1. alcohol:NAD+ oxidoreductase, EC 1.1.1.1
   NADH + H+ + 1-Naphthaldehyde → NAD + 1-Naphthalenemethanol  (cytosol)
2. alcohol:NAD+ oxidoreductase, EC 1.1.1.1
   NADH + H+ + 2-Naphthaldehyde → NAD + (2-Naphthyl)methanol  (cytosol)

adenosylcobalamin biosynthesis II (aerobic)
1. S-adenosyl-L-methionine:precorrin-1 C-methyltransferase, EC 2.1.1.107
   S-Adenosyl-homocysteine + H+ + Precorrin 2 → S-Adenosyl-L-methionine + Precorrin 1  (cytosol)
2. S-adenosyl-L-methionine:uroporphyrinogen-III C-methyltransferase, EC 2.1.1.107
   S-Adenosyl-homocysteine + H+ + Precorrin 1 → S-Adenosyl-L-methionine + UroporphyrinogenIII  (cytosol)

glycine betaine biosynthesis IV (from glycine)
1. S-adenosyl-L-methionine:sarcosine N-methyltransferase, EC 2.1.1.156, 2.1.1.157
   S-Adenosyl-L-methionine + Sarcosine → S-Adenosyl-homocysteine + H+ + Dimethylglycine  (cytosol)

L-tyrosine degradation IV (to 4-methylphenol)
1. 4-hydroxyphenylacetate carboxy-lyase, EC 4.1.1.83
   H+ + 4-Hydroxyphenylacetate → CO2 + p-Cresol  (cytosol)

long-chain fatty acid activation
1. fatty-acid--CoA ligase (tetradecanoate), EC 6.2.1.3
   ATP + CoA + H+ + Myristic acid → PPi + AMP + Myristoyl-CoA  (cytosol)

Fatty Acid Degradation
1. primary_alcohol:NAD+ oxidoreductase, EC 1.1.1.1, 1.1.1.71
   NADH + H+ + RCHO → NAD + 1-Alcohol  (cytosol)
2. Rubredoxin:NAD+ oxidoreductase, EC 1.18.1.1, 1.18.1.4
   NAD + Reduced rubredoxin ⇌ NADH + H+ + Oxidized rubredoxin  (cytosol)

N-Glycan biosynthesis
1. GDPmannose:dolichyl-phosphate O-beta-D-mannosyltransferase, EC 2.4.1.83
   GDP-mannose + Dolichyl phosphate ⇌ GDP + Dolichyl phosphate D-mannose  (cytosol)

S-adenosyl-L-methionine cycle I
1. S-(5-deoxy-D-ribos-5-yl)-L-homocysteine homocysteine-lyase, EC 4.4.1.21
   S-Ribosylhomocysteine → Homocysteine + 4-5-dihydroxy-2-3-pentanedione  (cytosol)

Ether lipid metabolism
1. Acetyl-CoA:1-alkyl-sn-glycero-3-phosphate 2-O-acetyltransferase, EC 2.3.1.51
   Acyl-CoA + 1-Alkyl-sn-glycero-3-phosphate → CoA + 2-Acyl-1-alkyl-sn-glycero-3-phosphate  (cytosol)

Penicillin and cephalosporin biosynthesis
1. Penicillin hydrolase, EC 3.5.2.6
   H2O + Penam → H+ + Penicilloic acid  (cytosol)

UREA CYCLE
1. rxn07456, EC 6.3.5.5
   2 ATP + NH3 + H2CO3 → 2 ADP + Phosphate + H+ + Carbamoylphosphate  (cytosol)

Ascorbate and aldarate metabolism
1. rxn07489, EC 3.1.3.-
   H2O + L-Galactose 1-phosphate → Phosphate + H+ + L-Galactose  (cytosol)

Lipoic acid metabolism
1. octanoyl-[acp]:protein N6-octanoyltransferase, EC 2.3.1.181
   Octanoyl-ACP + Apoprotein → H+ + ACP + Protein N6-(octanoyl)lysine  (cytosol)

superpathway of fatty acid biosynthesis II (plant)
1. fatty-acyl-ACP hydrolase, EC 3.1.2.14
   H2O + Palmitoyl-ACP → H+ + Palmitate + ACP  (cytosol)

superpathway of methylglyoxal degradation
1. D-lactate dehydrogenase, EC 1.1.2.4
   D-Lactate + Ubiquinone-8 → Pyruvate + Ubiquinol-8  (cytosol)

superpathway of phospholipid biosynthesis I (bacteria)
1. stearoyl-glycerol-3-phosphate O-acyltransferase, EC 2.3.1.15
   Glycerol-3-phosphate + strcoa → CoA + 1-octadecanoyl-sn-glycerol 3-phosphate  (cytosol)

Flavone and flavonol biosynthesis
1. beta-D-glucuronoside glucuronosohydrolase, EC 3.2.1.31
   H2O + Luteolin 7-O-[beta-D-glucuronosyl-(1->2)-beta-D-glucuronide]-4'-O-beta-D- glucuronide → Glucuronate + Luteolin 7-O-beta-D-diglucuronide  (cytosol)

Glycosphingolipid biosynthesis - ganglio series
1. D-Galactosyl-N-acetyl-D-galactosaminyl-(N-acetylneuraminyl)-D-, EC 3.2.1.23
   H2O + GM1 → Galactose + GM2  (cytosol)

ATP biosynthesis
1. ATP synthase (four protons for one ATP) (periplasm), EC 3.6.3.14, 7.1.2.2
   ADP [cytosol] + Phosphate [cytosol] + 4 H+ [extracellularC] → H2O [cytosol] + ATP [cytosol] + 3 H+ [cytosol]

L-leucine degradation I
1. 4-Methyl-2-oxopentanoate:NAD+ oxidoreductase, EC 1.2.1.25
   ADP + Phosphate + Isovaleryl-CoA → ATP + CoA + Isovaleric acid  (cytosol)